Clusters of the STRING functional association network
Organism: Ixodes scapularis

BBSome, and Kelch: B7P146_IXOSC, B7PB27_IXOSC, B7PBJ7_IXOSC, B7PDY8_IXOSC, B7PHB9_IXOSC, B7PHC5_IXOSC, B7PQ60_IXOSC, B7PQ61_IXOSC, B7PRX7_IXOSC, B7PSD9_IXOSC, B7PU05_IXOSC, B7PU94_IXOSC, B7PUV0_IXOSC, B7PWM9_IXOSC, B7PXZ3_IXOSC, B7Q560_IXOSC, B7Q5Q2_IXOSC, B7Q6V5_IXOSC, B7Q735_IXOSC, B7Q9H3_IXOSC, B7Q9H6_IXOSC, B7QBS1_IXOSC, B7QI58_IXOSC, B7QJ88_IXOSC, B7QNJ7_IXOSC
BBSome, and Very long-chain fatty acid-CoA ligase activity: B7P146_IXOSC, B7PB27_IXOSC, B7PDY8_IXOSC, B7PHB9_IXOSC, B7PHC5_IXOSC, B7PQ60_IXOSC, B7PQ61_IXOSC, B7PRX7_IXOSC, B7PSD9_IXOSC, B7PU05_IXOSC, B7PU94_IXOSC, B7PXZ3_IXOSC, B7Q560_IXOSC, B7Q5Q2_IXOSC, B7Q6V5_IXOSC, B7Q9H3_IXOSC, B7Q9H6_IXOSC, B7QBS1_IXOSC, B7QI58_IXOSC, B7QJ88_IXOSC
BBSome, and Transport of fatty acids: B7P146_IXOSC, B7PDY8_IXOSC, B7PHC5_IXOSC, B7PQ60_IXOSC, B7PQ61_IXOSC, B7PRX7_IXOSC, B7PSD9_IXOSC, B7PU05_IXOSC, B7PU94_IXOSC, B7PXZ3_IXOSC, B7Q560_IXOSC, B7Q6V5_IXOSC, B7QBS1_IXOSC, B7QI58_IXOSC, B7QJ88_IXOSC
BBSome: B7PDY8_IXOSC, B7PHC5_IXOSC, B7PQ60_IXOSC, B7PQ61_IXOSC, B7PU94_IXOSC, B7PXZ3_IXOSC, B7Q560_IXOSC, B7Q6V5_IXOSC, B7QBS1_IXOSC, B7QJ88_IXOSC
BBSome: B7PHC5_IXOSC, B7PXZ3_IXOSC, B7Q560_IXOSC, B7Q6V5_IXOSC, B7QBS1_IXOSC
Kelch repeat, and Transcription factor, Skn-1-like, DNA-binding domain superfamily: B7P1U9_IXOSC, B7PMT1_IXOSC, B7PPU9_IXOSC, B7QFB7_IXOSC, B7QK30_IXOSC
Mixed, incl. Peptidase C19, ubiquitin carboxyl-terminal hydrolase, and Lys63-specific deubiquitinase activity: B7P1M9_IXOSC, B7P2N4_IXOSC, B7P2N5_IXOSC, B7P3C3_IXOSC, B7P5Z6_IXOSC, B7PGT6_IXOSC, B7PHS9_IXOSC, B7PIF1_IXOSC, B7PLV6_IXOSC, B7PM01_IXOSC, B7PMA2_IXOSC, B7PMR9_IXOSC, B7PN15_IXOSC, B7PPJ9_IXOSC, B7PR11_IXOSC, B7PSW9_IXOSC, B7PTF9_IXOSC, B7Q0B5_IXOSC, B7Q0N0_IXOSC, B7Q2T0_IXOSC, B7Q5D6_IXOSC, B7Q5P2_IXOSC, B7Q792_IXOSC, B7Q8M1_IXOSC, B7QCH2_IXOSC, B7QDB1_IXOSC, B7QFR5_IXOSC, B7QFX6_IXOSC, B7QI02_IXOSC, B7QI59_IXOSC, B7QI82_IXOSC, B7QI84_IXOSC, B7QIK7_IXOSC, B7QLQ7_IXOSC
Mixed, incl. Ubiquitin specific protease, conserved site, and Cytosol aminopeptidase family, catalytic domain: B7P2N4_IXOSC, B7P2N5_IXOSC, B7P5Z6_IXOSC, B7PGT6_IXOSC, B7PLV6_IXOSC, B7PM01_IXOSC, B7PMR9_IXOSC, B7PPJ9_IXOSC, B7Q5D6_IXOSC, B7Q5P2_IXOSC, B7Q8M1_IXOSC, B7QCH2_IXOSC, B7QDB1_IXOSC, B7QI82_IXOSC, B7QI84_IXOSC, B7QIK7_IXOSC, B7QLQ7_IXOSC
Mixed, incl. Domain in ubiquitin-specific proteases., and Cytosol aminopeptidase family, catalytic domain: B7P2N4_IXOSC, B7P2N5_IXOSC, B7PMR9_IXOSC, B7Q5D6_IXOSC, B7QCH2_IXOSC, B7QDB1_IXOSC, B7QIK7_IXOSC, B7QLQ7_IXOSC
Regulation of gene expression by Hypoxia-inducible Factor, and Peptidyl-aspartic acid modification: B7P5Z6_IXOSC, B7PLV6_IXOSC, B7Q8M1_IXOSC, B7QI82_IXOSC, B7QI84_IXOSC
Peptidase C19, ubiquitin carboxyl-terminal hydrolase, and Lys63-specific deubiquitinase activity: B7P1M9_IXOSC, B7P3C3_IXOSC, B7PHS9_IXOSC, B7PIF1_IXOSC, B7PMA2_IXOSC, B7PN15_IXOSC, B7PR11_IXOSC, B7PSW9_IXOSC, B7PTF9_IXOSC, B7Q0B5_IXOSC, B7Q0N0_IXOSC, B7Q2T0_IXOSC, B7Q792_IXOSC, B7QFR5_IXOSC, B7QFX6_IXOSC, B7QI02_IXOSC, B7QI59_IXOSC
Peptidase C19, ubiquitin carboxyl-terminal hydrolase, and Lys63-specific deubiquitinase activity: B7P1M9_IXOSC, B7P3C3_IXOSC, B7PHS9_IXOSC, B7PMA2_IXOSC, B7PR11_IXOSC, B7PTF9_IXOSC, B7Q0B5_IXOSC, B7Q2T0_IXOSC, B7Q792_IXOSC, B7QFR5_IXOSC, B7QFX6_IXOSC
Ubiquitin specific protease, conserved site: B7P1M9_IXOSC, B7PHS9_IXOSC, B7PR11_IXOSC, B7Q0B5_IXOSC, B7QFR5_IXOSC
Mixed, incl. SGS domain, and Positive regulation of protein localization to cell surface: B7PIF1_IXOSC, B7PN15_IXOSC, B7PSW9_IXOSC, B7Q0N0_IXOSC, B7QI02_IXOSC, B7QI59_IXOSC
HDR through Homologous Recombination (HRR) or Single Strand Annealing (SSA), and Double-strand break repair via synthesis-dependent strand annealing: B7P171_IXOSC, B7P1K3_IXOSC, B7P2L3_IXOSC, B7P329_IXOSC, B7P330_IXOSC, B7P331_IXOSC, B7P366_IXOSC, B7P430_IXOSC, B7P548_IXOSC, B7P5I2_IXOSC, B7P8D9_IXOSC, B7P981_IXOSC, B7PB26_IXOSC, B7PBT1_IXOSC, B7PE01_IXOSC, B7PE04_IXOSC, B7PGD1_IXOSC, B7PH97_IXOSC, B7PLH2_IXOSC, B7PMU1_IXOSC, B7PND8_IXOSC, B7PQG9_IXOSC, B7PSI7_IXOSC, B7PT39_IXOSC, B7PTZ8_IXOSC, B7PU00_IXOSC, B7PUX7_IXOSC, B7PUX8_IXOSC, B7PW21_IXOSC, B7PWA1_IXOSC, B7PYG9_IXOSC, B7PYY7_IXOSC, B7Q095_IXOSC, B7Q0Q8_IXOSC, B7Q2M0_IXOSC, B7Q2P6_IXOSC, B7Q5G3_IXOSC, B7Q5H1_IXOSC, B7Q7K8_IXOSC, B7Q9B1_IXOSC, B7Q9H1_IXOSC, B7QAL8_IXOSC, B7QAS3_IXOSC, B7QCE0_IXOSC, B7QD01_IXOSC, B7QF01_IXOSC, B7QI74_IXOSC, B7QIN2_IXOSC, B7QKM2_IXOSC, B7QKV4_IXOSC, B7QLH2_IXOSC, B7QLQ5_IXOSC
HDR through Homologous Recombination (HRR), and Mitotic G2/M transition checkpoint: B7P171_IXOSC, B7P1K3_IXOSC, B7P2L3_IXOSC, B7P329_IXOSC, B7P330_IXOSC, B7P366_IXOSC, B7P430_IXOSC, B7P548_IXOSC, B7P8D9_IXOSC, B7P981_IXOSC, B7PB26_IXOSC, B7PE01_IXOSC, B7PE04_IXOSC, B7PLH2_IXOSC, B7PMU1_IXOSC, B7PND8_IXOSC, B7PQG9_IXOSC, B7PSI7_IXOSC, B7PT39_IXOSC, B7PTZ8_IXOSC, B7PUX7_IXOSC, B7PUX8_IXOSC, B7PW21_IXOSC, B7PYG9_IXOSC, B7PYY7_IXOSC, B7Q095_IXOSC, B7Q0Q8_IXOSC, B7Q2M0_IXOSC, B7Q5G3_IXOSC, B7Q5H1_IXOSC, B7Q7K8_IXOSC, B7Q9B1_IXOSC, B7Q9H1_IXOSC, B7QAS3_IXOSC, B7QCE0_IXOSC, B7QD01_IXOSC, B7QF01_IXOSC, B7QI74_IXOSC, B7QIN2_IXOSC, B7QKM2_IXOSC, B7QKV4_IXOSC, B7QLH2_IXOSC, B7QLQ5_IXOSC
HDR through Homologous Recombination (HRR) or Single Strand Annealing (SSA), and DNA replication checkpoint signaling: B7P171_IXOSC, B7P1K3_IXOSC, B7P2L3_IXOSC, B7P329_IXOSC, B7P330_IXOSC, B7P366_IXOSC, B7P430_IXOSC, B7P548_IXOSC, B7P8D9_IXOSC, B7P981_IXOSC, B7PB26_IXOSC, B7PE01_IXOSC, B7PE04_IXOSC, B7PMU1_IXOSC, B7PND8_IXOSC, B7PQG9_IXOSC, B7PSI7_IXOSC, B7PT39_IXOSC, B7PTZ8_IXOSC, B7PUX7_IXOSC, B7PUX8_IXOSC, B7PW21_IXOSC, B7PYG9_IXOSC, B7Q095_IXOSC, B7Q2M0_IXOSC, B7Q5G3_IXOSC, B7Q5H1_IXOSC, B7Q7K8_IXOSC, B7Q9B1_IXOSC, B7Q9H1_IXOSC, B7QD01_IXOSC, B7QF01_IXOSC, B7QI74_IXOSC, B7QIN2_IXOSC, B7QKM2_IXOSC, B7QKV4_IXOSC, B7QLH2_IXOSC, B7QLQ5_IXOSC
HDR through Homologous Recombination (HRR), and DNA replication checkpoint signaling: B7P171_IXOSC, B7P1K3_IXOSC, B7P2L3_IXOSC, B7P366_IXOSC, B7P430_IXOSC, B7P548_IXOSC, B7P8D9_IXOSC, B7P981_IXOSC, B7PB26_IXOSC, B7PE01_IXOSC, B7PE04_IXOSC, B7PMU1_IXOSC, B7PND8_IXOSC, B7PQG9_IXOSC, B7PSI7_IXOSC, B7PT39_IXOSC, B7PUX7_IXOSC, B7PUX8_IXOSC, B7PYG9_IXOSC, B7Q095_IXOSC, B7Q2M0_IXOSC, B7Q5G3_IXOSC, B7Q5H1_IXOSC, B7Q7K8_IXOSC, B7Q9B1_IXOSC, B7Q9H1_IXOSC, B7QD01_IXOSC, B7QF01_IXOSC, B7QI74_IXOSC, B7QIN2_IXOSC, B7QKM2_IXOSC, B7QKV4_IXOSC, B7QLQ5_IXOSC
Mixed, incl. HDR through Homologous Recombination (HRR), and Checkpoint clamp complex: B7P1K3_IXOSC, B7P366_IXOSC, B7P430_IXOSC, B7P548_IXOSC, B7P8D9_IXOSC, B7P981_IXOSC, B7PB26_IXOSC, B7PE04_IXOSC, B7PMU1_IXOSC, B7PND8_IXOSC, B7PQG9_IXOSC, B7PSI7_IXOSC, B7PT39_IXOSC, B7PUX7_IXOSC, B7PUX8_IXOSC, B7PYG9_IXOSC, B7Q095_IXOSC, B7Q5G3_IXOSC, B7Q5H1_IXOSC, B7Q7K8_IXOSC, B7Q9B1_IXOSC, B7QD01_IXOSC, B7QF01_IXOSC, B7QI74_IXOSC, B7QIN2_IXOSC, B7QKM2_IXOSC, B7QKV4_IXOSC, B7QLQ5_IXOSC
Mixed, incl. DNA recombination and repair protein Rad51-like, C-terminal, and Mre11 complex: B7P1K3_IXOSC, B7P430_IXOSC, B7P548_IXOSC, B7PB26_IXOSC, B7PE04_IXOSC, B7PMU1_IXOSC, B7PQG9_IXOSC, B7PSI7_IXOSC, B7PYG9_IXOSC, B7Q095_IXOSC, B7Q5G3_IXOSC, B7Q7K8_IXOSC, B7Q9B1_IXOSC, B7QF01_IXOSC
DNA recombination and repair protein Rad51-like, C-terminal: B7P430_IXOSC, B7PB26_IXOSC, B7Q095_IXOSC, B7Q5G3_IXOSC, B7Q9B1_IXOSC
DNA secondary structure binding, and DNA topoisomerase, type IA: B7P548_IXOSC, B7PE04_IXOSC, B7PSI7_IXOSC, B7PYG9_IXOSC, B7Q7K8_IXOSC
Mixed, incl. Checkpoint clamp complex, and Mitotic DNA replication checkpoint signaling: B7P366_IXOSC, B7PND8_IXOSC, B7PT39_IXOSC, B7PUX7_IXOSC, B7PUX8_IXOSC, B7Q5H1_IXOSC, B7QD01_IXOSC, B7QI74_IXOSC, B7QIN2_IXOSC, B7QKM2_IXOSC
Checkpoint clamp complex, and Elg1 RFC-like complex: B7P366_IXOSC, B7Q5H1_IXOSC, B7QD01_IXOSC, B7QI74_IXOSC, B7QIN2_IXOSC
Mixed, incl. Hypusine synthesis from eIF5A-lysine, and 5S rRNA binding: B7P1K9_IXOSC, B7PCP6_IXOSC, B7PFS8_IXOSC, B7Q1F8_IXOSC, B7QMH7_IXOSC, Q4PM51_IXOSC
Mixed, incl. FAT domain, and Response to UV-C: B7PND8_IXOSC, B7PT39_IXOSC, B7PUX7_IXOSC, B7PUX8_IXOSC, B7QKM2_IXOSC
Negative regulation of DNA repair, and Meiotic DNA repair synthesis: B7P5I2_IXOSC, B7PGD1_IXOSC, B7PH97_IXOSC, B7PU00_IXOSC, B7Q2P6_IXOSC
Mismatch repair complex: B7P0P2_IXOSC, B7P8A4_IXOSC, B7P983_IXOSC, B7PAH6_IXOSC, B7PDW5_IXOSC, B7PJT6_IXOSC, B7PMX8_IXOSC, B7PRM3_IXOSC, B7PW06_IXOSC, B7Q2T1_IXOSC, B7QEY6_IXOSC, B7QIP9_IXOSC
MutSalpha complex, and MutLalpha complex: B7P0P2_IXOSC, B7PDW5_IXOSC, B7PMX8_IXOSC, B7PRM3_IXOSC, B7PW06_IXOSC
Fanconi Anemia Pathway: B7P0Q7_IXOSC, B7P5X1_IXOSC, B7PJJ6_IXOSC, B7PSI8_IXOSC, B7PSJ3_IXOSC, B7PW25_IXOSC, B7PXV9_IXOSC, B7Q500_IXOSC, B7Q501_IXOSC, B7Q630_IXOSC, B7Q7G6_IXOSC, B7QH20_IXOSC, B7QKM0_IXOSC
FANCM-MHF complex, and Nuclear transport factor 2: B7PSI8_IXOSC, B7PSJ3_IXOSC, B7PXV9_IXOSC, B7Q7G6_IXOSC, B7QH20_IXOSC, B7QKM0_IXOSC
Mixed, incl. Nucleotide-excision repair complex, and Double-strand break repair via classical nonhomologous end joining: B7P0R8_IXOSC, B7P865_IXOSC, B7PFF9_IXOSC, B7PMU3_IXOSC, B7PQ97_IXOSC, B7PS73_IXOSC, B7Q5Q8_IXOSC, B7Q760_IXOSC, B7QC65_IXOSC, B7QCD1_IXOSC, B7QCD2_IXOSC
Nucleotide-excision repair complex, and XPG-I domain: B7P865_IXOSC, B7PFF9_IXOSC, B7PMU3_IXOSC, B7Q5Q8_IXOSC, B7Q760_IXOSC, B7QC65_IXOSC
Activation of the pre-replicative complex, and Translesion synthesis by POLK: B7P0M0_IXOSC, B7P2Q3_IXOSC, B7P3Z9_IXOSC, B7P463_IXOSC, B7P560_IXOSC, B7P5A6_IXOSC, B7P5B2_IXOSC, B7P6D1_IXOSC, B7P7N8_IXOSC, B7P7Q8_IXOSC, B7P994_IXOSC, B7P9P3_IXOSC, B7PAS1_IXOSC, B7PCG8_IXOSC, B7PCM7_IXOSC, B7PCY1_IXOSC, B7PGP8_IXOSC, B7PIK3_IXOSC, B7PJF1_IXOSC, B7PJK0_IXOSC, B7PKH2_IXOSC, B7PL28_IXOSC, B7PMS7_IXOSC, B7PQL8_IXOSC, B7PQN9_IXOSC, B7PR91_IXOSC, B7PSX3_IXOSC, B7PTW9_IXOSC, B7PWM1_IXOSC, B7PXA6_IXOSC, B7PYL1_IXOSC, B7PZ95_IXOSC, B7PZF3_IXOSC, B7PZG9_IXOSC, B7Q1M0_IXOSC, B7Q2L1_IXOSC, B7Q2L8_IXOSC, B7Q4I9_IXOSC, B7Q7M7_IXOSC, B7Q7U8_IXOSC, B7Q8M0_IXOSC, B7QB49_IXOSC, B7QB56_IXOSC, B7QBZ6_IXOSC, B7QCT1_IXOSC, B7QDF6_IXOSC, B7QFN6_IXOSC, B7QFQ4_IXOSC, B7QFV2_IXOSC, B7QFV4_IXOSC, B7QHK5_IXOSC, B7QHT5_IXOSC, B7QHT6_IXOSC, B7QI10_IXOSC, B7QIH9_IXOSC, B7QJ79_IXOSC, B7QKY5_IXOSC, B7QL56_IXOSC, B7QM52_IXOSC, B7QNV9_IXOSC
Activation of the pre-replicative complex: B7P3Z9_IXOSC, B7P560_IXOSC, B7P5A6_IXOSC, B7P5B2_IXOSC, B7P9P3_IXOSC, B7PAS1_IXOSC, B7PCG8_IXOSC, B7PCM7_IXOSC, B7PIK3_IXOSC, B7PKH2_IXOSC, B7PL28_IXOSC, B7PMS7_IXOSC, B7PQL8_IXOSC, B7PQN9_IXOSC, B7PR91_IXOSC, B7PSX3_IXOSC, B7PTW9_IXOSC, B7PYL1_IXOSC, B7PZF3_IXOSC, B7PZG9_IXOSC, B7Q2L8_IXOSC, B7Q4I9_IXOSC, B7Q7M7_IXOSC, B7Q8M0_IXOSC, B7QB49_IXOSC, B7QBZ6_IXOSC, B7QDF6_IXOSC, B7QFQ4_IXOSC, B7QHT6_IXOSC, B7QIH9_IXOSC, B7QL56_IXOSC, B7QNV9_IXOSC
Activation of the pre-replicative complex: B7P3Z9_IXOSC, B7P560_IXOSC, B7P5A6_IXOSC, B7P5B2_IXOSC, B7P9P3_IXOSC, B7PAS1_IXOSC, B7PCG8_IXOSC, B7PIK3_IXOSC, B7PKH2_IXOSC, B7PL28_IXOSC, B7PMS7_IXOSC, B7PQN9_IXOSC, B7PR91_IXOSC, B7PSX3_IXOSC, B7PTW9_IXOSC, B7PZF3_IXOSC, B7PZG9_IXOSC, B7Q2L8_IXOSC, B7Q7M7_IXOSC, B7Q8M0_IXOSC, B7QBZ6_IXOSC, B7QHT6_IXOSC, B7QL56_IXOSC, B7QNV9_IXOSC
Activation of the pre-replicative complex: B7P560_IXOSC, B7P9P3_IXOSC, B7PIK3_IXOSC, B7PKH2_IXOSC, B7PL28_IXOSC, B7PMS7_IXOSC, B7PQN9_IXOSC, B7PR91_IXOSC, B7PSX3_IXOSC, B7PTW9_IXOSC, B7PZF3_IXOSC, B7Q2L8_IXOSC, B7Q7M7_IXOSC, B7Q8M0_IXOSC, B7QBZ6_IXOSC, B7QHT6_IXOSC, B7QL56_IXOSC, B7QNV9_IXOSC
DNA replication initiation: B7P560_IXOSC, B7P9P3_IXOSC, B7PIK3_IXOSC, B7PKH2_IXOSC, B7PL28_IXOSC, B7PMS7_IXOSC, B7PR91_IXOSC, B7PSX3_IXOSC, B7PTW9_IXOSC, B7Q2L8_IXOSC, B7Q7M7_IXOSC, B7QHT6_IXOSC, B7QL56_IXOSC
MCM domain, and AAA lid domain: B7PKH2_IXOSC, B7PL28_IXOSC, B7PSX3_IXOSC, B7PTW9_IXOSC, B7Q7M7_IXOSC, B7QHT6_IXOSC, B7QL56_IXOSC
GINS complex, and Replication fork arrest: B7PCM7_IXOSC, B7PYL1_IXOSC, B7Q4I9_IXOSC, B7QB49_IXOSC, B7QDF6_IXOSC
